# Ubiquinone and other terpenoid-quinone biosynthesis - Draconibacterium halophilum
KEGG pathway drc00130
Organism: Draconibacterium halophilum (Prokaryotes > Bacteria > Bacteroidota > Draconibacterium)
Genes are placed on KEGG's reference pathway by orthology. The organism may not use every step.
Only part of this genome's gene assignments is listed here.
Class: Metabolism > Metabolism of cofactors and vitamins

[Reactions]
* 2,3-Dimethyl-5-phytylquinol <=> gamma-Tocopherol (R07502, EC 5.5.1.24). Catalysed by tocopherol cyclase: G0Q07_01490.
* 2-Methyl-6-phytylquinol <=> delta-Tocopherol (R07503, EC 5.5.1.24). Catalysed by tocopherol cyclase: G0Q07_01490.
* 6-Geranylgeranyl-2,3-dimethylbenzene-1,4-diol => gamma-Tocotrienol. gamma-Tocotrienol <=> 6-Geranylgeranyl-2,3-dimethylbenzene-1,4-diol (R10624, EC 5.5.1.24). Catalysed by tocopherol cyclase: G0Q07_01490.
* 6-Geranylgeranyl-2-methylbenzene-1,4-diol => delta-Tocotrienol. delta-Tocotrienol <=> 6-Geranylgeranyl-2-methylbenzene-1,4-diol (R10623, EC 5.5.1.24). Catalysed by tocopherol cyclase: G0Q07_01490.
* Isochorismate => 2-Succinyl-5-enolpyruvyl-6-hydroxy-3-cyclohexene-1-carboxylate. Isochorismate + 2-Oxoglutarate <=> 2-Succinyl-5-enolpyruvyl-6-hydroxy-3-cyclohexene-1-carboxylate + CO2 (R08165, EC 2.2.1.9). Catalysed by 2-succinyl-5-enolpyruvyl-6-hydroxy-3-cyclohexene-1-carboxylate synthase: menD (G0Q07_07530).
* (1R,6R)-6-Hydroxy-2-succinylcyclohexa-2,4-diene-1-carboxylate => 2-Succinylbenzoate. 2-Succinylbenzoate + H2O <=> (1R,6R)-6-Hydroxy-2-succinylcyclohexa-2,4-diene-1-carboxylate (R04031, EC 4.2.1.113). Catalysed by o-succinylbenzoate synthase: menC (G0Q07_07515).
* 2-Succinylbenzoyl-CoA <=> 1,4-Dihydroxy-2-naphthoyl-CoA. 2-Succinylbenzoyl-CoA <=> 1,4-Dihydroxy-2-naphthoyl-CoA + H2O (R07263, EC 4.1.3.36). Catalysed by naphthoate synthase: menB (G0Q07_07525).
* 2-Methoxy-6-all-trans-polyprenyl-1,4-benzoquinol => 5-Methoxy-2-methyl-3-(all-trans-polyprenyl)benzene-1,4-diol. S-Adenosyl-L-methionine + 2-Methoxy-6-all-trans-polyprenyl-1,4-benzoquinol <=> S-Adenosyl-L-homocysteine + 5-Methoxy-2-methyl-3-(all-trans-polyprenyl)benzene-1,4-diol (R09737, EC 2.1.1.201). Catalysed by demethylmenaquinone methyltransferase / 2-methoxy-6-polyprenyl-1,4-benzoquinol methylase: ubiE (G0Q07_17590).
* Demethylmenaquinol => Menaquinol. Demethylmenaquinol + S-Adenosyl-L-methionine <=> Menaquinol + S-Adenosyl-L-homocysteine (R09736, EC 2.1.1.163). Catalysed by demethylmenaquinone methyltransferase / 2-methoxy-6-polyprenyl-1,4-benzoquinol methylase: ubiE.
* Futalosine => Dehypoxanthine futalosine. Futalosine + H2O <=> Dehypoxanthine futalosine + Hypoxanthine (R08587, EC 3.2.2.26). Catalysed by futalosine hydrolase: mqnB (G0Q07_07290).
* 2-Polyprenyl-6-methoxy-1,4-benzoquinone + S-Adenosyl-L-methionine <=> 2-Polyprenyl-3-methyl-6-methoxy-1,4-benzoquinone + S-Adenosyl-L-homocysteine (R08774). Catalysed by demethylmenaquinone methyltransferase / 2-methoxy-6-polyprenyl-1,4-benzoquinol methylase: ubiE.
